MapMan bin: Protein biosynthesis > ribosome biogenesis > large ribosomal subunit (LSU) > LSU proteome > component RPL40
Species: Panicum hallii
Database: MapMan bin assignment (PLAZA 5.0)
Identifier: 17.1.2.1.43
Parent bin: Protein biosynthesis > ribosome biogenesis > large ribosomal subunit (LSU) > LSU proteome

Genes assigned to this bin (8):
Pahal.2G132100, Pahal.2G238900, Pahal.2G239000, Pahal.2G361400, Pahal.2G379200, Pahal.2G379300, Pahal.9G525300, Pahal.9G541400
